One subsystem of Path2Models BMID000000140971, a genome-scale metabolic model of Neurospora crassa (strain ATCC 24698 / 74-OR23-1A / CBS 708.71 / DSM 1257 / FGSC 987): 4 reactions and 6 genes.
The model assigns no subsystems; reactions are grouped by the KEGG pathway of their KEGG reaction, so a group may be only a fragment of its pathway. Arrows are two-way because the pipeline did not curate directions.

- acetoacetate + succinyl-CoA(5-) <-> acetoacetyl-CoA(4-) + succinate(2-) in the intracellular. succinyl-CoA:acetoacetate CoA-transferase (EC 2.8.3.5), encoded by NCU06881 or NCU08145. KEGG R00410.
- CoA + acetoacetyl-CoA(4-) <-> 2 acetyl-CoA(4-) in the intracellular. Acetyl-CoA:acetyl-CoA C-acetyltransferase (EC 2.3.1.16, 2.3.1.9), encoded by NCU02571 or NCU09732. KEGG R00238.
- H(+) + CoA + (3S)-3-hydroxy-3-methylglutaryl-CoA(5-) <-> acetoacetyl-CoA(4-) + H2O + acetyl-CoA(4-) in the intracellular. acetyl-CoA:acetoacetyl-CoA C-acetyltransferase (thioester-hydrolysing, carboxymethyl-forming) (EC 2.3.3.10, 4.1.3.5), encoded by NCU03922. KEGG R01978.
- acetoacetate + acetyl-CoA(4-) <-> (3S)-3-hydroxy-3-methylglutaryl-CoA(5-) in the intracellular. (S)-3-hydroxy-3-methylglutaryl-CoA acetoacetate-lyase (acetyl-CoA-forming) (EC 4.1.3.4), encoded by NCU05419. KEGG R01360.

Genes: NCU02571, NCU09732, NCU03922, NCU05419, NCU06881, NCU08145

Subsystem: Synthesis and degradation of ketone bodies